Propanoate degradation in Simiduia aestuariiviva

Class: Organic acid metabolism. Proteins placed by automatic annotation (unreviewed entries).

Member: aconitate hydratase (EC 4.2.1.3); 2-methylisocitrate dehydratase (EC 4.2.1.99). Genes: FHS30_001241 (A0A839URM9)
  citrate = D-threo-isocitrate [RHEA:10336]
  (2S,3R)-3-hydroxybutane-1,2,3-tricarboxylate = 2-methyl-cis-aconitate + H2O [RHEA:17941]
